L-histidine biosynthesis in Plesiomonas shigelloides 302-73

Class: Amino-acid biosynthesis. Proteins placed by automatic annotation (unreviewed entries).

Sub-pathway: L-histidine from 5-phospho-alpha-D-ribose 1-diphosphate
Step 1 of 9: ATP phosphoribosyltransferase (EC 2.4.2.17). Genes: hisG (PLESHI_12850, R8ANY8)
  1-(5-phospho-beta-D-ribosyl)-ATP + diphosphate = 5-phospho-alpha-D-ribose 1-diphosphate + ATP [RHEA:18473]
Step 3 of 9: phosphoribosyl-AMP cyclohydrolase (EC 3.5.4.19); phosphoribosyl-ATP diphosphatase (EC 3.6.1.31). Genes: hisI (PLESHI_12885, R8AP10)
  1-(5-phospho-beta-D-ribosyl)-5'-AMP + H2O = 1-(5-phospho-beta-D-ribosyl)-5-[(5-phospho-beta-D-ribosylamino)methylideneamino]imidazole-4-carboxamide [RHEA:20049]
  1-(5-phospho-beta-D-ribosyl)-ATP + H2O = 1-(5-phospho-beta-D-ribosyl)-5'-AMP + diphosphate + H(+) [RHEA:22828]
Step 4 of 9: 1-(5-phosphoribosyl)-5-[(5-phosphoribosylamino)methylideneamino]imidazole-4-carboxamide isomerase (EC 5.3.1.16). Genes: hisA (PLESHI_12875, R8ANZ4)
  1-(5-phospho-beta-D-ribosyl)-5-[(5-phospho-beta-D-ribosylamino)methylideneamino]imidazole-4-carboxamide = 5-[(5-phospho-1-deoxy-D-ribulos-1-ylimino)methylamino]-1-(5-phospho-beta-D-ribosyl)imidazole-4-carboxamide [RHEA:15469]
Step 5 of 9: imidazole glycerol-phosphate synthase (EC 4.3.2.10). Genes: hisF (PLESHI_12880, R8ANW3)
  5-[(5-phospho-1-deoxy-D-ribulos-1-ylimino)methylamino]-1-(5-phospho-beta-D-ribosyl)imidazole-4-carboxamide + L-glutamine = D-erythro-1-(imidazol-4-yl)glycerol 3-phosphate + 5-amino-1-(5-phospho-beta-D-ribosyl)imidazole-4-carboxamide + L-glutamate + H(+) [RHEA:24793]
Step 5 of 9: imidazole glycerol-phosphate synthase (EC 4.3.2.10); glutaminase (EC 3.5.1.2). Genes: hisH (PLESHI_12870, R8AP09)
  5-[(5-phospho-1-deoxy-D-ribulos-1-ylimino)methylamino]-1-(5-phospho-beta-D-ribosyl)imidazole-4-carboxamide + L-glutamine = D-erythro-1-(imidazol-4-yl)glycerol 3-phosphate + 5-amino-1-(5-phospho-beta-D-ribosyl)imidazole-4-carboxamide + L-glutamate + H(+) [RHEA:24793]
  L-glutamine + H2O = L-glutamate + NH4(+) [RHEA:15889]
Step 6 of 9: imidazoleglycerol-phosphate dehydratase (EC 4.2.1.19); histidinol-phosphatase (EC 3.1.3.15). Genes: hisB (PLESHI_12865, R8ANY1)
  D-erythro-1-(imidazol-4-yl)glycerol 3-phosphate = 3-(imidazol-4-yl)-2-oxopropyl phosphate + H2O [RHEA:11040]
  L-histidinol phosphate + H2O = L-histidinol + phosphate [RHEA:14465]
Step 7 of 9: histidinol-phosphate transaminase (EC 2.6.1.9). Genes: hisC (PLESHI_12860, R8AP06), hisC (PLESHI_12140, R8APA2)
  L-histidinol phosphate + 2-oxoglutarate = 3-(imidazol-4-yl)-2-oxopropyl phosphate + L-glutamate [RHEA:23744]
Step 9 of 9: histidinol dehydrogenase (EC 1.1.1.23). Genes: hisD (PLESHI_12855, R8ANV9)
  L-histidinol + 2 NAD(+) + H2O = L-histidine + 2 NADH + 3 H(+) [RHEA:20641]
